MapMan bin: Solute transport > porins
Species: Micromonas commoda
Database: MapMan bin assignment (PLAZA 5.0)
Identifier: 24.4
Parent bin: Solute transport
Child terms with annotated genes: Solute transport > porins > outer membrane porin (OEP21) (1); Solute transport > porins > outer membrane porin (OEP23) (1)

Solute transport > porins > outer membrane porin (OEP21) (1):
- MCO07G511

Solute transport > porins > outer membrane porin (OEP23) (1):
- MCO10G322
